Organism: Solanum lycopersicum
Source: MapMan bin assignment (PLAZA 5.0)

Peroxisomal (1):
LOC100191110

Non-peroxisomal (6):
- LOC101243827 (glyoxylate/hydroxypyruvate reductase HPR3)
- Solyc12g044250.2
- LOC101244164 (hydroxyphenylpyruvate reductase)
- LOC138347376 (glyoxylate/hydroxypyruvate/pyruvate reductase 2KGR-like)
- LOC101263391 (hydroxyphenylpyruvate reductase)
- Solyc08g080030.4

MapMan bin: Photosynthesis > photorespiration > hydroxypyruvate reductase activities
Identifier: 1.3.6
Parent bin: Photosynthesis > photorespiration
Child terms with annotated genes: Photosynthesis > photorespiration > hydroxypyruvate reductase activities > peroxisomal hydroxypyruvate reductase (HPR1) (1); Photosynthesis > photorespiration > hydroxypyruvate reductase activities > non-peroxisomal hydroxypyruvate reductase (HPR) (6)
